Organism: Botrimarina mediterranea. Proteins placed by automatic annotation (unreviewed entries).

Sub-pathway: 5-phospho-alpha-D-ribose 1-diphosphate from D-ribose 5-phosphate (route I)
Step 1 of 1: ribose-phosphate diphosphokinase (EC 2.7.6.1). Genes: prs (Spa11_07190, A0A518K415)
  D-ribose 5-phosphate + ATP = 5-phospho-alpha-D-ribose 1-diphosphate + AMP + H(+) [RHEA:15609]

Pathway: 5-phospho-alpha-D-ribose 1-diphosphate biosynthesis (metabolic intermediate biosynthesis) in Botrimarina mediterranea.
